Organism: Ceratobasidium theobromae. Proteins placed by automatic annotation (unreviewed entries).

Sub-pathway: protein N(6)-(lipoyl)lysine from octanoyl-[acyl-carrier-protein]
Step 1 of 2: lipoyl(octanoyl) transferase (EC 2.3.1.181). Genes: CTheo_5072 (A0A5N5QJ07)
  octanoyl-[ACP] + L-lysyl-[protein] = N(6)-octanoyl-L-lysyl-[protein] + holo-[ACP] + H(+) [RHEA:17665]
Step 2 of 2: lipoyl synthase (EC 2.8.1.8). Genes: CTheo_7261 (A0A5N5QCP6)
  [[Fe-S] cluster scaffold protein carrying a second [4Fe-4S](2+) cluster] + N(6)-octanoyl-L-lysyl-[protein] + 2 oxidized [2Fe-2S]-[ferredoxin] + 2 S-adenosyl-L-methionine + 4 H(+) = [[Fe-S] cluster scaffold protein] + N(6)-[(R)-dihydrolipoyl]-L-lysyl-[protein] + 4 Fe(3+) + 2 hydrogen sulfide + 2 5'-deoxyadenosine + 2 L-methionine + 2 reduced [2Fe-2S]-[ferredoxin] [RHEA:16585]

Pathway: protein lipoylation via endogenous pathway (protein modification) in Ceratobasidium theobromae.
